Pathway: Steroid degradation - Thermoplasma acidophilum
KEGG pathway tac00984
Organism: Thermoplasma acidophilum (Prokaryotes > Archaea > Thermoplasmatota > Thermoplasma)
The steps and any description are KEGG's general ones. This genome's genes are matched to them by orthology.
Class: Metabolism > Xenobiotics biodegradation and metabolism

[Reactions]
* 3-[(3aS,4S,5R,7aS)-5-Hydroxy-7a-methyl-1-oxooctahydro-1H-inden-4-yl]-3-oxopropanoyl-CoA => Acetyl-CoA + (3aS,4S,5R,7aS)-5-Hydroxy-7a-methyl-1-oxooctahydro-1H-indene-4-carboxyl-CoA. 3-[(3aS,4S,5R,7aS)-5-Hydroxy-7a-methyl-1-oxooctahydro-1H-inden-4-yl]-3-oxopropanoyl-CoA + CoA <=> (3aS,4S,5R,7aS)-5-Hydroxy-7a-methyl-1-oxooctahydro-1H-indene-4-carboxyl-CoA + Acetyl-CoA (R13479, EC 2.3.1.16). Catalysed by acetyl-CoA acyltransferase: Ta0296.
* 9-Carboxy-6-methyl-3,7-dioxononanoyl-CoA => Acetyl-CoA + 7-Carboxy-4-methyl-5-oxoheptanoyl-CoA. 9-Carboxy-6-methyl-3,7-dioxononanoyl-CoA + CoA <=> 7-Carboxy-4-methyl-5-oxoheptanoyl-CoA + Acetyl-CoA (R13483, EC 2.3.1.16). Catalysed by acetyl-CoA acyltransferase: Ta0296.
* 3,24-Dioxocholest-4-en-26-oyl-CoA => Propanoyl-CoA + 3-Oxochol-4-en-24-oyl-CoA. 3,24-Dioxocholest-4-en-26-oyl-CoA + CoA <=> 3-Oxochol-4-en-24-oyl-CoA + Propanoyl-CoA (R13467, EC 2.3.1.16). Catalysed by acetyl-CoA acyltransferase: Ta0296.
* 3,22-Dioxochol-4-en-24-oyl-CoA => Acetyl-CoA + 3-Oxopregnene-20-carboxyl-CoA. 3,22-Dioxochol-4-en-24-oyl-CoA + CoA <=> 3-Oxopregnene-20-carboxyl-CoA + Acetyl-CoA (R13471, EC 2.3.1.16). Catalysed by acetyl-CoA acyltransferase: Ta0296.
